Organism: Mycobacterium vicinigordonae. Proteins placed by automatic annotation (unreviewed entries).

Sub-pathway: 4-amino-2-methyl-5-diphosphomethylpyrimidine from 5-amino-1-(5-phospho-D-ribosyl)imidazole
Step 2 of 3: hydroxymethylpyrimidine kinase (EC 2.7.1.49); phosphooxymethylpyrimidine kinase (EC 2.7.4.7). Genes: thiD (H0P51_03775, A0A7D6HU33)
  4-amino-5-hydroxymethyl-2-methylpyrimidine + ATP = 4-amino-2-methyl-5-(phosphooxymethyl)pyrimidine + ADP + H(+) [RHEA:23096]
  4-amino-2-methyl-5-(phosphooxymethyl)pyrimidine + ATP = 4-amino-2-methyl-5-(diphosphooxymethyl)pyrimidine + ADP [RHEA:19893]

Sub-pathway: thiamine phosphate from 4-amino-2-methyl-5-diphosphomethylpyrimidine and 4-methyl-5-(2-phosphoethyl)-thiazole
Step 1 of 1: thiamine phosphate synthase (EC 2.5.1.3). Genes: thiE (H0P51_03705, A0A7D6IN77)
  4-methyl-5-(2-phosphooxyethyl)-thiazole + 4-amino-2-methyl-5-(diphosphooxymethyl)pyrimidine + H(+) = thiamine phosphate + diphosphate [RHEA:22328]
  2-(2-carboxy-4-methylthiazol-5-yl)ethyl phosphate + 4-amino-2-methyl-5-(diphosphooxymethyl)pyrimidine + 2 H(+) = thiamine phosphate + CO2 + diphosphate [RHEA:47848]
  2-[(2R,5Z)-2-carboxy-4-methylthiazol-5(2H)-ylidene]ethyl phosphate + 4-amino-2-methyl-5-(diphosphooxymethyl)pyrimidine + 2 H(+) = thiamine phosphate + CO2 + diphosphate [RHEA:47844]

Sub-pathway: thiamine diphosphate from thiamine phosphate
Step 1 of 1: thiamine-phosphate kinase (EC 2.7.4.16). Genes: thiL (H0P51_09515, A0A7D6HWE9)
  thiamine phosphate + ATP = thiamine diphosphate + ADP [RHEA:15913]

Not placed at a step:
Member: glycine oxidase (EC 1.4.3.19). Genes: thiO (H0P51_03710, A0A7D6E2F8)
  glycine + O2 + H2O = glyoxylate + H2O2 + NH4(+) [RHEA:11532]
Member: phosphomethylpyrimidine synthase (EC 4.1.99.17). Genes: thiC (H0P51_03780, A0A7D6HRC5)
  5-amino-1-(5-phospho-beta-D-ribosyl)imidazole + S-adenosyl-L-methionine = 4-amino-2-methyl-5-(phosphooxymethyl)pyrimidine + CO + 5'-deoxyadenosine + formate + L-methionine + 3 H(+) [RHEA:24840]
Member: thiazole synthase (EC 2.8.1.10). Genes: H0P51_03720 (A0A7D6E286)
  [ThiS sulfur-carrier protein]-C-terminal-Gly-aminoethanethioate + 2-iminoacetate + 1-deoxy-D-xylulose 5-phosphate = [ThiS sulfur-carrier protein]-C-terminal Gly-Gly + 2-[(2R,5Z)-2-carboxy-4-methylthiazol-5(2H)-ylidene]ethyl phosphate + 2 H2O + H(+) [RHEA:26297]

Pathway: thiamine diphosphate biosynthesis (cofactor biosynthesis) in Mycobacterium vicinigordonae.
